Organism: Mus musculus (translated from human by orthology)
Modification: phosphorylation
Evidence: text mining, prediction, high-throughput screens or automatic expansion of pathway diagrams; not curated as such by hand; the effect may be indirect

Proteins and sites reported downstream:
Egfr: Tyr871 [REACH; PMID 20361963]; Tyr1018 [REACH; PMID 20361963]; Tyr1197 [REACH; PMID 20361963]

Upstream protein: Sorbs3
Protein name: Vinexin